# Inositol phosphate metabolism - Stenomitos frigidus
KEGG pathway sfri00562
Organism: Stenomitos frigidus (Prokaryotes > Bacteria > Cyanobacteriota > Stenomitos)
The steps and any description are KEGG's general ones. This genome's genes are matched to them by orthology.
Only part of this genome's gene assignments is listed here.
Class: Metabolism > Carbohydrate metabolism

Reactions
- Glycerone phosphate => D-Glyceraldehyde 3-phosphate. D-Glyceraldehyde 3-phosphate <=> Glycerone phosphate (R01015, EC 5.3.1.1). Catalysed by triosephosphate isomerase (TIM): tpiA (RBJ76_28080).
